Organism: Ceratophyllum demersum
Source: MapMan bin assignment (PLAZA 5.0)

Genes assigned to this bin (1):
- CDE06G0214

MapMan bin: Lipid metabolism > fatty acid biosynthesis > citrate shuttle > MPC pyruvate carrier complex > component MPC2
Identifier: 5.1.1.5.2
Parent bin: Lipid metabolism > fatty acid biosynthesis > citrate shuttle > MPC pyruvate carrier complex
